MapMan bin: RNA processing > RNA export > TREX/THO ribonucleoparticle (RNP) trafficking complex
Species: Spirodela polyrhiza
Database: MapMan bin assignment (MapMan store resource 545)
Identifier: 16.3.2
Parent bin: RNA processing > RNA export
Child terms with annotated genes: RNA processing > RNA export > TREX/THO ribonucleoparticle (RNP) trafficking complex > THO subcomplex (6); RNA processing > RNA export > TREX/THO ribonucleoparticle (RNP) trafficking complex > mRNA export adaptor activities (5); RNA processing > RNA export > TREX/THO ribonucleoparticle (RNP) trafficking complex > helicase (UAP56) (2); RNA processing > RNA export > TREX/THO ribonucleoparticle (RNP) trafficking complex > regulatory protein (MOS11) of helicase activity (1); RNA processing > RNA export > TREX/THO ribonucleoparticle (RNP) trafficking complex > regulatory protein (SDE5) (2); RNA processing > RNA export > TREX/THO ribonucleoparticle (RNP) trafficking complex > regulatory protein (ZC11A) of mRNA export (3)

RNA processing > RNA export > TREX/THO ribonucleoparticle (RNP) trafficking complex > THO subcomplex (6):
- spipo30g0005200
- spipo28g0001500
- spipo20g0019300
- spipo1g0048800
- spipo21g0027700
- spipo4g0004300

RNA processing > RNA export > TREX/THO ribonucleoparticle (RNP) trafficking complex > mRNA export adaptor activities (5):
- spipo0g0183500
- spipo22g0036500
- spipo23g0022300
- spipo2g0021900
- spipo8g0051400

RNA processing > RNA export > TREX/THO ribonucleoparticle (RNP) trafficking complex > helicase (UAP56) (2):
spipo14g0038400, spipo19g0021900

RNA processing > RNA export > TREX/THO ribonucleoparticle (RNP) trafficking complex > regulatory protein (MOS11) of helicase activity (1):
- spipo23g0029700

RNA processing > RNA export > TREX/THO ribonucleoparticle (RNP) trafficking complex > regulatory protein (SDE5) (2):
spipo18g0009400, spipo1g0036900

RNA processing > RNA export > TREX/THO ribonucleoparticle (RNP) trafficking complex > regulatory protein (ZC11A) of mRNA export (3):
- spipo11g0048200
- spipo1g0050000
- spipo8g0029800
